A KEGG organism pathway
Organism: Vigna radiata (mung bean) (Eukaryotes > Plants > Eudicots > Pea family)
Projected from a reference pathway through KEGG orthologs, so not all of it need apply to this organism.

[Genes]
106779998: luminal-binding protein [K09490; EC 5.6.1.10]
106756291: eIF-2-alpha kinase GCN2 isoform X1 [K16196; EC 2.7.11.1]
106754116: autophagy-related protein 8d isoform X1 [K08341]
106754845: autophagy-related protein 8i [K08341]
106766790: autophagy-related protein 8c isoform X1 [K08341]
106769202: autophagy-related protein 8f-like [K08341]
106775117: autophagy-related protein 8A [K08341]
106764799: heat shock cognate protein 80 [K04079]
106773454: heat shock protein 83 [K04079]
106754748: LOW QUALITY PROTEIN: uncharacterized protein LOC106754748 [K23010; EC 3.4.24.-]
106754983: mitochondrial metalloendopeptidase OMA1 isoform X1 [K23010; EC 3.4.24.-]
106772262: lon protease homolog 1, mitochondrial isoform X3 [K08675; EC 3.4.21.53]
106752485: eukaryotic translation initiation factor 2 subunit alpha homolog [K03237]
106755536: eukaryotic translation initiation factor 2 subunit alpha homolog [K03237]
106762908: eukaryotic translation initiation factor 2 subunit beta [K03238]
106762259: eukaryotic translation initiation factor 2 subunit 3, X-linked-like [K03242]
106768754: eukaryotic translation initiation factor 2 subunit 3, X-linked-like [K03242]
106760163: translation initiation factor eIF-2B subunit alpha [K03239]
106778189: translation initiation factor eIF-2B subunit alpha isoform X1 [K03239]
106761185: translation initiation factor eIF-2B subunit beta [K03754]
106774914: translation initiation factor eIF-2B subunit beta [K03754]
106765680: translation initiation factor eIF-2B subunit gamma [K03241]
106759449: translation initiation factor eIF-2B subunit delta [K03680]
106767128: translation initiation factor eIF-2B subunit delta [K03680]
106772420: translation initiation factor eIF-2B subunit delta isoform X1 [K03680]
106775954: translation initiation factor eIF-2B subunit epsilon isoform X1 [K03240]
106754129: serine/threonine-protein phosphatase PP1 isoform X1 [K06269; EC 3.1.3.16]
106765062: serine/threonine-protein phosphatase PP1 isozyme 4 isoform X1 [K06269; EC 3.1.3.16]
106768858: serine/threonine-protein phosphatase PP1 [K06269; EC 3.1.3.16]
106770773: serine/threonine-protein phosphatase alpha-3 isoform [K06269; EC 3.1.3.16]
106772054: serine/threonine-protein phosphatase PP1 isoform X2 [K06269; EC 3.1.3.16]
106772213: serine/threonine-protein phosphatase PP1 isozyme 3 [K06269; EC 3.1.3.16]
106775729: serine/threonine-protein phosphatase PP1 isoform X1 [K06269; EC 3.1.3.16]
106777220: serine/threonine-protein phosphatase PP1-like [K06269; EC 3.1.3.16]
106768883: heat shock 70 kDa protein, mitochondrial [K04043]
106775968: heat shock 70 kDa protein, mitochondrial [K04043]
106756301: ruBisCO large subunit-binding protein subunit alpha [K04077; EC 5.6.1.7]
106762294: ruBisCO large subunit-binding protein subunit beta, chloroplastic [K04077; EC 5.6.1.7]
106766793: chaperonin 60 subunit alpha 2, chloroplastic isoform X1 [K04077; EC 5.6.1.7]
106772165: chaperonin CPN60-2, mitochondrial [K04077; EC 5.6.1.7]
106772627: chaperonin CPN60-2, mitochondrial [K04077; EC 5.6.1.7]
106773562: chaperonin CPN60-like 2, mitochondrial [K04077; EC 5.6.1.7]
106774535: ruBisCO large subunit-binding protein subunit beta, chloroplastic isoform X2 [K04077; EC 5.6.1.7]
106777509: serine/threonine-protein kinase TOR isoform X2 [K07203; EC 2.7.11.1]
106759187: regulatory-associated protein of TOR 1 [K07204]
106776247: protein LST8 homolog [K08266]
106752755: telomere length regulation protein TEL2 homolog isoform X1 [K11137]
106753642: TELO2-interacting protein 1 homolog [K20403]

This pathway is Integrated stress response (ISR) signaling pathway - Vigna radiata (mung bean).
KEGG pathway vra04156
Class: Cellular Processes > Cell growth and death
